Organism: Algisphaera agarilytica. Proteins placed by automatic annotation (unreviewed entries).

Member: UDP-3-O-(3-hydroxymyristoyl)glucosamine N-acyltransferase (EC 2.3.1.191). Genes: lpxD (HNQ40_001619, A0A7X0LLB4), lpxD (HNQ40_003432, A0A7X0LMH0)
  a UDP-3-O-[(3R)-3-hydroxyacyl]-alpha-D-glucosamine + a (3R)-hydroxyacyl-[ACP] = a UDP-2-N,3-O-bis[(3R)-3-hydroxyacyl]-alpha-D-glucosamine + holo-[ACP] + H(+) [RHEA:53836]

Pathway: LPS lipid A biosynthesis (bacterial outer membrane biogenesis) in Algisphaera agarilytica.
